Response to iron deficiency

Organism: Synechocystis sp. PCC 6803
Source: Plant Reactome R-SPC-9025714

Inferred computationally, by protein orthology, from the curated rice pathway; names of forms and residue numbers follow that pathway's proteins.

Part of: Inorganic nutrients metabolism
Contains the pathways:
- Mugineic acid biosynthesis

Members (sub-pathways included) (1): metK